L-proline biosynthesis in Polynucleobacter antarcticus

Class: Amino-acid biosynthesis. Proteins placed by automatic annotation (unreviewed entries).

Sub-pathway: L-glutamate 5-semialdehyde from L-glutamate
Step 1 of 2: glutamate 5-kinase (EC 2.7.2.11). Genes: proB (DCO16_01015, A0A6M9PSL6)
  L-glutamate + ATP = L-glutamyl 5-phosphate + ADP [RHEA:14877]
Step 2 of 2: glutamate-5-semialdehyde dehydrogenase (EC 1.2.1.41). Genes: proA (DCO16_01215, A0A6M9PGA2)
  L-glutamate 5-semialdehyde + phosphate + NADP(+) = L-glutamyl 5-phosphate + NADPH + H(+) [RHEA:19541]

Sub-pathway: L-proline from L-glutamate 5-semialdehyde
Step 1 of 1: pyrroline-5-carboxylate reductase (EC 1.5.1.2). Genes: proC (DCO16_09630, A0A6M9PWF2)
  L-proline + NAD(+) = (S)-1-pyrroline-5-carboxylate + NADH + 2 H(+) [RHEA:14105]
  L-proline + NADP(+) = (S)-1-pyrroline-5-carboxylate + NADPH + 2 H(+) [RHEA:14109]
